Pathway: Tyrosine metabolism - Carnobacterium viridans
KEGG pathway cvd00350
Organism: Carnobacterium viridans (Prokaryotes > Bacteria > Bacilli > Carnobacterium)
The steps and any description are KEGG's general ones. This genome's genes are matched to them by orthology.
Only part of this genome's gene assignments is listed here.
Class: Metabolism > Amino acid metabolism

## Reactions
* Succinate semialdehyde => Succinate. Succinate semialdehyde + NAD+ + H2O <=> Succinate + NADH + H+ (R00713, EC 1.2.1.16). Catalysed by succinate-semialdehyde dehydrogenase / glutarate-semialdehyde dehydrogenase: LHA31_07120.
* Succinate semialdehyde => Succinate. Succinate semialdehyde + NADP+ + H2O <=> Succinate + NADPH + H+ (R00714, EC 1.2.1.16, 1.2.1.79). Catalysed by succinate-semialdehyde dehydrogenase / glutarate-semialdehyde dehydrogenase: LHA31_07120.
* 3,4-Dihydroxyphenylethyleneglycol <=> 3,4-Dihydroxymandelaldehyde. 3,4-Dihydroxyphenylethyleneglycol + NAD+ <=> 3,4-Dihydroxymandelaldehyde + NADH + H+ (R04880, EC 1.1.1.1). Catalysed by S-(hydroxymethyl)glutathione dehydrogenase / alcohol dehydrogenase: LHA31_06305, LHA31_06410, LHA31_07900; acetaldehyde dehydrogenase / alcohol dehydrogenase: adhE (LHA31_03490).
